# Photosynthesis > photophosphorylation > photosystem II > assembly > protein-folding catalyst (FKBP20-2)

Organism: Avicennia marina
Source: MapMan bin assignment (PLAZA 5.0)

Genes assigned to this bin (1):
- MSTRG.22020

Identifier: 1.1.1.3.26
Parent bin: Photosynthesis > photophosphorylation > photosystem II > assembly
